One subsystem of EMBL GEMs Sediminibacillus albus CGMCC 1 6502, a genome-scale metabolic model of Sediminibacillus albus CGMCC 1 6502: 19 reactions and 21 genes.
The model file names no subsystems; reactions are grouped by the subsystem or pathway that their identifiers have in BiGG, VMH, KEGG or MetaCyc, so a group may be only a fragment of its pathway.

1. Aspartate carbamoyltransferase, EC 2.1.3.2
   L-Aspartate + Carbamoyl phosphate -> N-Carbamoyl-L-aspartate + H+ + Phosphate  (cytosol)
   Genes: WP_093210871.1

2. Dihydroorotase, EC 3.5.2.3
   (S)-Dihydroorotate + H2O <-> N-Carbamoyl-L-aspartate + H+  (cytosol)
   Genes: WP_093210869.1

3. CTP synthase (glutamine), EC 6.3.4.2
   ATP + L-Glutamine + H2O + UTP -> ADP + CTP + L-Glutamate + 2 H+ + Phosphate  (cytosol)
   Genes: WP_093213747.1 or WP_093214606.1

4. Dihydoorotic acid dehydrogenase  irreversible, EC 1.3.99.11
   (S)-Dihydroorotate + O2 -> Hydrogen peroxide + Orotate  (cytosol)
   Genes: WP_093210863.1 and WP_093212306.1

5. Orotate phosphoribosyltransferase, EC 2.4.2.10
   Orotidine 5'-phosphate + Diphosphate <-> Orotate + 5-Phospho-alpha-D-ribose 1-diphosphate  (cytosol)
   Genes: WP_093210859.1

6. Glutamine phosphoribosyldiphosphate amidotransferase, EC 2.4.2.14
   L-Glutamine + H2O + 5-Phospho-alpha-D-ribose 1-diphosphate -> L-Glutamate + Diphosphate + 5-Phospho-beta-D-ribosylamine  (cytosol)
   Genes: WP_093215685.1

7. Phosphoribosylglycinamide synthase, EC 6.3.4.13
   ATP + Glycine + 5-Phospho-beta-D-ribosylamine <-> ADP + N1-(5-Phospho-D-ribosyl)glycinamide + H+ + Phosphate  (cytosol)
   Genes: WP_093215676.1

8. Phosphoribosylglycinamide formyltransferase, EC 2.1.2.2
   10-Formyltetrahydrofolate + N1-(5-Phospho-D-ribosyl)glycinamide <-> N2-Formyl-N1-(5-phospho-D-ribosyl)glycinamide + H+ + 5,6,7,8-Tetrahydrofolate  (cytosol)
   Genes: WP_093215681.1

9. Phosphoribosylformylglycinamidine synthase, EC 6.3.5.3
   ATP + N2-Formyl-N1-(5-phospho-D-ribosyl)glycinamide + L-Glutamine + H2O -> ADP + 2-(Formamido)-N1-(5-phospho-D-ribosyl)acetamidine + L-Glutamate + H+ + Phosphate  (cytosol)
   Genes: WP_093214606.1

10. Phosphoribosylaminoimidazolecarboxamide formyltransferase, EC 2.1.2.3
   10-Formyltetrahydrofolate + 5-Amino-1-(5-Phospho-D-ribosyl)imidazole-4-carboxamide <-> 5-Formamido-1-(5-phospho-D-ribosyl)imidazole-4-carboxamide + 5,6,7,8-Tetrahydrofolate  (cytosol)
   Genes: WP_093215679.1

11. Orotidine-5'-phosphate decarboxylase, EC 4.1.1.23
   H+ + Orotidine 5'-phosphate -> CO2 + UMP  (cytosol)
   Genes: WP_093210861.1

12. Phosphoribosylaminoimidazolesuccinocarboxamide synthase, EC 6.3.2.6
   5-amino-1-(5-phospho-D-ribosyl)imidazole-4-carboxylate + L-Aspartate + ATP -> (S)-2-[5-Amino-1-(5-phospho-D-ribosyl)imidazole-4-carboxamido]succinate + ADP + H+ + Phosphate  (cytosol)
   Genes: WP_093215695.1

13. Adenylosuccinate lyase, EC 4.3.2.2
   (S)-2-[5-Amino-1-(5-phospho-D-ribosyl)imidazole-4-carboxamido]succinate <-> 5-Amino-1-(5-Phospho-D-ribosyl)imidazole-4-carboxamide + Fumarate  (cytosol)
   Genes: WP_093215697.1

14. Adenylsuccinate lyase, EC 4.3.2.2
   N6-(1,2-Dicarboxyethyl)-AMP <-> AMP + Fumarate  (cytosol)
   Genes: WP_093215697.1

15. Adenylosuccinate synthase, EC 6.3.4.4
   L-Aspartate + GTP + IMP -> N6-(1,2-Dicarboxyethyl)-AMP + GDP + 2 H+ + Phosphate  (cytosol)
   Genes: WP_093214466.1

16. Guanylate kinase  GMPdATP, EC 2.7.4.8
   DATP + GMP <-> DADP + GDP  (cytosol)
   Genes: WP_093210847.1

17. GMP reductase, EC 1.7.1.7
   GMP + 2 H+ + NADPH -> IMP + NADP+ + Ammonium  (cytosol)
   Genes: WP_093211365.1

18. IMP dehydrogenase, EC 1.1.1.205
   H2O + IMP + NAD+ -> H+ + NADH + Xanthosine 5'-phosphate  (cytosol)
   Genes: WP_093210506.1 or WP_093214564.1 or WP_093214924.1

19. GMP synthase, EC 6.3.5.2
   ATP + L-Glutamine + H2O + Xanthosine 5'-phosphate -> AMP + L-Glutamate + GMP + 2 H+ + Diphosphate  (cytosol)
   Genes: WP_093215715.1

Subsystem: Purine and Pyrimidine Biosynthesis